Inorganic Ion Transport and Metabolism in Legionella oakridgensis ATCC 33761 DSM 21215 ATCC 33761 DSM 21215 OR 10
Subsystem of EMBL GEMs Legionella oakridgensis ATCC 33761 DSM 21215 ATCC 33761 DSM 21215 OR 10, a genome-scale metabolic model of Legionella oakridgensis ATCC 33761 DSM 21215 ATCC 33761 DSM 21215 OR 10. It holds 24 reactions and 16 genes.
The model file names no subsystems; reactions are grouped by the subsystem or pathway that their identifiers have in BiGG, VMH, KEGG or MetaCyc, so a group may be only a fragment of its pathway.

reaction | equation | compartment | EC | gene rule | PMID
ASR: Arsenate reductase | Arsenate + 2 Reduced glutathione → Arsenite + Oxidized glutathione + H2O | cytosol | 1.20.4.1 | WP_025384816.1 | -
CD2tpp: Cadmium (+2) transport in via permease (no H+) | Cadmium [periplasm] → Cadmium [cytosol] | several | - | WP_025385127.1 | -
CLt3_2pp: Chloride transport out via proton antiport (2:1) (periplasm) | H+ [cytosol] + 2 Chloride [periplasm] → 2 Chloride [cytosol] + H+ [periplasm] | several | - | WP_025385833.1 or WP_025385947.1 | -
COBALT2tpp: Cobalt transport in via permease (no H+) | Co2+ [periplasm] → Co2+ [cytosol] | several | - | WP_025385127.1 or WP_025385129.1 | -
CU2tpp: Copper transport in via permease (no H+) | Cu2+ [periplasm] → Cu2+ [cytosol] | several | - | WP_025385127.1 | -
FE2abcpp: Iron (II) transport via ABC system (periplasm) | ATP [cytosol] + H2O [cytosol] + Fe2+ [periplasm] → ADP [cytosol] + Fe2+ [cytosol] + H+ [cytosol] + Phosphate [cytosol] | several | - | WP_025385299.1 | -
FE2tpp: Iron (+2) transport in via permease (no H+) | Fe2+ [periplasm] → Fe2+ [cytosol] | several | - | WP_025385127.1 | -
FEENTERabcpp: Fe-enterobactin transport via ABC system (periplasm) | ATP [cytosol] + H2O [cytosol] + Fe-enterobactin [periplasm] → ADP [cytosol] + Fe-enterobactin [cytosol] + H+ [cytosol] + Phosphate [cytosol] | several | 3.6.3.34 | - | -
FEENTERR3: Fe-enterobactin reduction (Fe(III)-unloading) | 2 Fe-enterobactin + Reduced riboflavin → 2 Enterochelin + 2 Fe2+ + 2 H+ + Riboflavin | cytosol | - | - | -
FEENTERtex: Enterochelin transport (secretion periplasm) | Enterochelin [periplasm] + H+ [periplasm] → H+ [cytosol] + Enterochelin [extracellular space] | several | - | WP_025385308.1 | -
MG2tpp: Magnesium (+2) transport in via diffusion | Magnesium [periplasm] → Magnesium [cytosol] | several | - | WP_025385129.1 | -
MG2uabcpp: Magnesium (Mg+2) ABC transporter (ubtake, periplasm) | ATP [cytosol] + H2O [cytosol] + Magnesium [periplasm] → ADP [cytosol] + H+ [cytosol] + Magnesium [cytosol] + Phosphate [cytosol] | several | 3.6.3.2 | WP_025386350.1 | -
MN2tpp: Manganese transport in via permease (no H+) | Mn2+ [periplasm] → Mn2+ [cytosol] | several | - | WP_025385127.1 | -
NAt3_2pp: Sodium proton antiporter (H:NA is 2) (periplasm) | Sodium [cytosol] + 2 H+ [periplasm] → 2 H+ [cytosol] + Sodium [periplasm] | several | - | WP_025385921.1 | -
NAt3pp: Sodium transport out via proton antiport (cytoplasm to periplasm) | Sodium [cytosol] + H+ [periplasm] → H+ [cytosol] + Sodium [periplasm] | several | - | WP_025385509.1 | -
NH4tpp: Ammonia reversible transport (periplasm) | Ammonium [periplasm] ⇌ Ammonium [cytosol] | several | - | none (spontaneous) | -
NO3t7pp: Nitrate transport in via nitrite antiport (periplasm) | Nitrite [cytosol] + Nitrate [periplasm] → Nitrate [cytosol] + Nitrite [periplasm] | several | - | - | -
PIt2rpp: Phosphate reversible transport via symport (periplasm) | H+ [periplasm] + Phosphate [periplasm] ⇌ H+ [cytosol] + Phosphate [cytosol] | several | - | WP_025386704.1 | -
SULabcpp: Sulfate transport via ABC system (periplasm) | ATP [cytosol] + H2O [cytosol] + Sulfate [periplasm] → ADP [cytosol] + H+ [cytosol] + Phosphate [cytosol] + Sulfate [cytosol] | several | 3.6.3.25 | - | -
ZN2tpp: Zinc transport in via permease (no H+) | Zinc [periplasm] → Zinc [cytosol] | several | - | WP_025385127.1 | -
Kt2pp: Potassium transport in via proton symport (periplasm) | H+ [periplasm] + Potassium [periplasm] → H+ [cytosol] + Potassium [cytosol] | several | - | WP_025384909.1 or WP_025386379.1 or (WP_025384908.1 and WP_025384909.1) | -
Kt3pp: Potassium transport out via proton antiport (periplasm) | Potassium [cytosol] + H+ [periplasm] → H+ [cytosol] + Potassium [periplasm] | several | - | WP_025385509.1 or WP_025385897.1 or WP_035893936.1 | -
NI2abcpp: Nickle (Ni+2) ABC transporter (periplasm) | ATP [cytosol] + H2O [cytosol] + Nickel [cytosol] → ADP [cytosol] + H+ [cytosol] + Phosphate [cytosol] + Nickel [periplasm] | several | 3.6.3.24 | - | -
NI2tpp: Nickel (+2) transport in via permease (no H+) | Nickel [periplasm] → Nickel [cytosol] | several | - | WP_025385129.1 | -